L-isoleucine biosynthesis in Roseiarcus fermentans

Class: Amino-acid biosynthesis. Proteins placed by automatic annotation (unreviewed entries).

Sub-pathway: 2-oxobutanoate from pyruvate
Step 1 of 3: (R)-citramalate synthase (EC 2.3.3.21). Genes: DFR50_15317 (A0A366EIS6)
  pyruvate + acetyl-CoA + H2O = (3R)-citramalate + CoA + H(+) [RHEA:19045]

Sub-pathway: L-isoleucine from 2-oxobutanoate
Step 1 of 4: acetolactate synthase (EC 2.2.1.6). Genes: DFR50_11727 (A0A366F907), DFR50_11725 (A0A366FB02)
  2 pyruvate + H(+) = (2S)-2-acetolactate + CO2 [RHEA:25249]
Step 2 of 4: ketol-acid reductoisomerase (NADP(+)) (EC 1.1.1.86); ketol-acid reductoisomerase [NAD(P)(+)] (EC 1.1.1.383). Genes: ilvC (DFR50_11742, A0A366F953)
  (2R)-2,3-dihydroxy-3-methylbutanoate + NADP(+) = (2S)-2-acetolactate + NADPH + H(+) [RHEA:22068]
  (2R,3R)-2,3-dihydroxy-3-methylpentanoate + NADP(+) = (S)-2-ethyl-2-hydroxy-3-oxobutanoate + NADPH + H(+) [RHEA:13493]
Step 3 of 4: dihydroxy-acid dehydratase (EC 4.2.1.9). Genes: ilvD (DFR50_16310, A0A366EEV6)
  (2R)-2,3-dihydroxy-3-methylbutanoate = 3-methyl-2-oxobutanoate + H2O [RHEA:24809]
  (2R,3R)-2,3-dihydroxy-3-methylpentanoate = (S)-3-methyl-2-oxopentanoate + H2O [RHEA:27694]
Step 4 of 4: branched-chain-amino-acid transaminase (EC 2.6.1.42). Genes: ilvE (DFR50_10549, A0A366FP54)
  L-leucine + 2-oxoglutarate = 4-methyl-2-oxopentanoate + L-glutamate [RHEA:18321]
  L-isoleucine + 2-oxoglutarate = (S)-3-methyl-2-oxopentanoate + L-glutamate [RHEA:24801]
  L-valine + 2-oxoglutarate = 3-methyl-2-oxobutanoate + L-glutamate [RHEA:24813]
Step 4 of 4: branched-chain-amino-acid transaminase (EC 2.6.1.42). Genes: DFR50_11118 (A0A366FHZ4)
  L-isoleucine + 2-oxoglutarate = (S)-3-methyl-2-oxopentanoate + L-glutamate [RHEA:24801]
  L-valine + 2-oxoglutarate = 3-methyl-2-oxobutanoate + L-glutamate [RHEA:24813]
  L-leucine + 2-oxoglutarate = 4-methyl-2-oxopentanoate + L-glutamate [RHEA:18321]
